Organism: Mus musculus (translated from human by orthology)
Evidence: text mining, prediction, high-throughput screens or automatic expansion of pathway diagrams; not curated as such by hand

Text-mined or predicted regulation:
1. Transcription factors without a cited paper, each regulates transcription of [this gene product]: Cebpa, Ctcf, Hnf4a [PAZAR, DoRothEA confidence D]

Target: Spata22
Identifier: Q5SV06
Protein name: Spermatogenesis-associated protein 22